A KEGG organism pathway
Organism: Photobacterium piscicola (Prokaryotes > Bacteria > other Gammaproteobacteria > Photobacterium)
Genes are placed on KEGG's reference pathway by orthology. The organism may not use every step.
Only part of this genome's gene assignments is listed here.

## Reaction sequence 1 (genes listed for only part of it)
1. Acetyl-CoA + Oxaloacetate <=> Citrate. Reaction R00351.
2. Citrate <=> cis-Aconitate. Citrate <=> cis-Aconitate + H2O (R01325, EC 4.2.1.3). Catalysed by aconitate hydratase 2 / 2-methylisocitrate dehydratase: acnB (ACJZU6_03675).
3. cis-Aconitate <=> Isocitrate. Isocitrate <=> cis-Aconitate + H2O (R01900, EC 4.2.1.3). Catalysed by aconitate hydratase 2 / 2-methylisocitrate dehydratase: acnB.
4. Isocitrate => Glyoxylate. Isocitrate <=> Succinate + Glyoxylate (R00479, EC 4.1.3.1). Catalysed by isocitrate/methylisocitrate lyase: aceA (ACJZU6_13005).
5. Acetyl-CoA + Glyoxylate <=> (S)-Malate. (S)-Malate + CoA <=> Acetyl-CoA + H2O + Glyoxylate (R00472, EC 2.3.3.9). Catalysed by malate synthase: aceB (ACJZU6_13010).
6. (S)-Malate <=> Oxaloacetate. (S)-Malate + NAD+ <=> Oxaloacetate + NADH + H+ (R00342, EC 1.1.1.37). Catalysed by malate dehydrogenase: mdh (ACJZU6_14510).

## Further reactions
* Glycine => L-Serine. 5,10-Methylenetetrahydrofolate + Glycine + H2O <=> Tetrahydrofolate + L-Serine (R00945, EC 2.1.2.1). Catalysed by glycine hydroxymethyltransferase: glyA (ACJZU6_12790).
* Glycine => Ammonia. Glycine + Tetrahydrofolate + NAD+ <=> 5,10-Methylenetetrahydrofolate + Ammonia + CO2 + NADH + H+ (R01221, EC 1.4.1.27). Catalysed by glycine cleavage system P protein (glycine dehydrogenase): gcvP (ACJZU6_20360); dihydrolipoyl dehydrogenase: lpdA (ACJZU6_03665); glycine cleavage system T protein (aminomethyltransferase): gcvT (ACJZU6_20350); glycine cleavage system H protein: gcvH (ACJZU6_04100), gcvH (ACJZU6_20355).
* Formate <=> CO2. Formate + NAD+ <=> H+ + CO2 + NADH (R00519, EC 1.17.1.9). Catalysed by formate dehydrogenase iron-sulfur subunit: fdh3B (ACJZU6_09345), fdxH (ACJZU6_13175).
* L-Glutamate => L-Glutamine. ATP + L-Glutamate + Ammonia <=> ADP + Orthophosphate + L-Glutamine (R00253, EC 6.3.1.2). Catalysed by glutamine synthetase: glnA (ACJZU6_01055).
* Acetate => Acetyl-CoA. ATP + Acetate + CoA <=> AMP + Diphosphate + Acetyl-CoA (R00235, EC 6.2.1.1). Catalysed by acetyl-CoA synthetase: acs (ACJZU6_00515).
* N-Formylderivatives => Formate. 10-Formyltetrahydrofolate + H2O <=> Formate + Tetrahydrofolate (R00944, EC 3.5.1.10). Catalysed by formyltetrahydrofolate deformylase: purU (ACJZU6_11540).

This pathway is Glyoxylate and dicarboxylate metabolism - Photobacterium piscicola.
KEGG pathway ppil00630
Class: Metabolism > Carbohydrate metabolism

## Modules complete in this genome
* Glyoxylate cycle (M00012)
* Glycine cleavage system (M00621)
